Organism: Phyllostachys edulis
Source: MapMan bin assignment (PLAZA 5.0)

Genes assigned to this bin (1):
- PH02Gene32367

MapMan bin: Amino acid metabolism > degradation > lysine > D-2-hydroxyglutarate dehydrogenase
Identifier: 4.2.4.4
Parent bin: Amino acid metabolism > degradation > lysine
